Organism: Daucus carota
Source: PlantRegMap
Method: promoter scan with the factor's binding motif, no further support

Genes with the motif in their promoter (230):
DCAR_001626, DCAR_010480, DCAR_000309, DCAR_019841, DCAR_012841, DCAR_025859, DCAR_022463, DCAR_002618, DCAR_012528, DCAR_024751, DCAR_030665, DCAR_027088, DCAR_020905, DCAR_019471, DCAR_012889, DCAR_015434, DCAR_030574, DCAR_005051, DCAR_009237, DCAR_019532, DCAR_031786, DCAR_021383, DCAR_014600, DCAR_020569, DCAR_000651,
DCAR_009441, DCAR_021260, DCAR_008772, DCAR_027526, DCAR_031401, DCAR_009225, DCAR_020965, DCAR_004887, DCAR_021075, DCAR_008984, DCAR_001831, DCAR_015733, DCAR_009249, DCAR_029326, DCAR_008193, DCAR_024218, DCAR_025696, DCAR_007634, DCAR_012111, DCAR_025283, DCAR_002956, DCAR_030145, DCAR_029327, DCAR_024603, DCAR_023955,
DCAR_005881, DCAR_014026, DCAR_030742, DCAR_006849, DCAR_019308, DCAR_029234, DCAR_004031, DCAR_020840, DCAR_025861, DCAR_029650, DCAR_029232, DCAR_022686, DCAR_007994, DCAR_020159, DCAR_024794, DCAR_012888, DCAR_025293, DCAR_025971, DCAR_016170, DCAR_012941, DCAR_021837, DCAR_028687, DCAR_004845, DCAR_002131, DCAR_001868,
DCAR_009964, DCAR_007392, DCAR_013880, DCAR_026118, DCAR_007652, DCAR_029582, DCAR_004192, DCAR_005762, DCAR_009620, DCAR_003975, DCAR_008012, DCAR_029193, DCAR_028386, DCAR_005871, DCAR_025368, DCAR_017534, DCAR_014719, DCAR_031431, DCAR_027862, DCAR_015249, DCAR_022179, DCAR_030601, DCAR_012017, DCAR_001577, DCAR_022659,
DCAR_002056, DCAR_012591, DCAR_017081, DCAR_012164, DCAR_029517, DCAR_031604, DCAR_017247, DCAR_017597, DCAR_022979, DCAR_003229, DCAR_031170, DCAR_001407, DCAR_001605, DCAR_023040, DCAR_019921, DCAR_028248, DCAR_007569, DCAR_014266, DCAR_019949, DCAR_012590, DCAR_027699, DCAR_004339, DCAR_025304, DCAR_018641, DCAR_005327,
DCAR_020686, DCAR_016361, DCAR_022180, DCAR_028918, DCAR_024329, DCAR_017348, DCAR_007249, DCAR_004660, DCAR_012516, DCAR_011585, DCAR_002954, DCAR_031695, DCAR_029346, DCAR_020994, DCAR_000459, DCAR_027482, DCAR_019497, DCAR_031173, DCAR_001233, DCAR_002240, DCAR_019137, DCAR_017042, DCAR_013739, DCAR_022498, DCAR_005844,
DCAR_028561, DCAR_001235, DCAR_026469, DCAR_027089, DCAR_002742, DCAR_016149, DCAR_031428, DCAR_024534, DCAR_012812, DCAR_008011, DCAR_018260, DCAR_010079, DCAR_028404, DCAR_014738, DCAR_015715, DCAR_019598, DCAR_018304, DCAR_021959, DCAR_003341, DCAR_007711, DCAR_022658, DCAR_024343, DCAR_024205, DCAR_001928, DCAR_028991,
DCAR_023679, DCAR_029130, DCAR_021543, DCAR_019272, DCAR_006525, DCAR_002400, DCAR_008671, DCAR_021148, DCAR_013395, DCAR_014032, DCAR_000738, DCAR_013846, DCAR_017429, DCAR_023815, DCAR_012081, DCAR_010252, DCAR_022110, DCAR_026905, DCAR_015092, DCAR_001925, DCAR_021638, DCAR_017254, DCAR_020600, DCAR_017174, DCAR_003704,
DCAR_028402, DCAR_008694, DCAR_013568, DCAR_031275, DCAR_000985, DCAR_017216, DCAR_014613, DCAR_006025, DCAR_012079, DCAR_021031, DCAR_025577, DCAR_001208, DCAR_003952, DCAR_010736, DCAR_009621, DCAR_029678, DCAR_020132, DCAR_003733, DCAR_002220, DCAR_019818, DCAR_011723, DCAR_027527, DCAR_003736, DCAR_025297, DCAR_004060,
DCAR_030602, DCAR_024933, DCAR_000590, DCAR_004165, DCAR_011658

Regulon: DCAR_025451 targets
